One subsystem of Path2Models BMID000000141346, a genome-scale metabolic model of Oryza sativa subsp. japonica: 2 reactions and 5 genes.
The model assigns no subsystems; reactions are grouped by the KEGG pathway of their KEGG reaction, so a group may be only a fragment of its pathway. Arrows are two-way because the pipeline did not curate directions.

1. CMP-2-aminoethylphosphonate:1,2-diacylglycerol ethanolaminephosphotransferase, EC 2.7.8.1
   H(+) + CMP + Diacylglyceryl-2-aminoethylphosphonate ⇌ 1,2-diacyl-sn-glycerol + CMP-2-aminoethylphosphonate  (intracellular)
   Genes: LOC4328107

2. CTP:ethanolamine-phosphate cytidylyltransferase, EC 2.7.7.14
   H(+) + diphosphate(3-) + CMP-2-aminoethylphosphonate ⇌ (2-aminoethyl)phosphonic acid zwitterion + CTP(3-)  (intracellular)
   Genes: LOC4344972 or LOC4348512 or LOC4349636 or LOC4351359

Genes: LOC4344972, LOC4348512, LOC4349636, LOC4351359, LOC4328107

Subsystem: Phosphonate and phosphinate metabolism